Bacterial secretion system - Amylolactobacillus amylophilus
KEGG pathway lah03070
Organism: Amylolactobacillus amylophilus (Prokaryotes > Bacteria > Bacilli > Amylolactobacillus)
Genes are placed on KEGG's reference pathway by orthology. The organism may not use every step.
Class: Environmental Information Processing > Membrane transport

Genes
LA20533_01890: preprotein translocase subunit SecE [K03073]
LA20533_06810: preprotein translocase subunit SecG [K03075]
LA20533_02365: preprotein translocase subunit SecY [K03076]
LA20533_01685: preprotein translocase subunit YajC [K03210]
LA20533_04155: OxaA precursor [K03217]
LA20533_00915: insertase [K03217]
LA20533_06625: preprotein translocase subunit SecA [K03070; EC 7.4.2.8]
LA20533_00605: signal recognition particle-docking protein FtsY [K03110]
LA20533_00590: signal recognition particle protein [K03106; EC 3.6.5.4]
